Pathway: Aminobenzoate degradation - Cyanothece sp. PCC 7425
KEGG pathway cyn00627
Organism: Cyanothece sp. PCC 7425 (Prokaryotes > Bacteria > Cyanobacteriota > Cyanothece)
The steps and any description are KEGG's general ones. This genome's genes are matched to them by orthology.
Class: Metabolism > Xenobiotics biodegradation and metabolism

[Reactions]
  Benzoyl phosphate => Benzoate. Benzoyl phosphate + H2O <=> Benzoate + Orthophosphate (R01421, EC 3.6.1.7). Catalysed by acylphosphatase: Cyan7425_4329.
  Phenol => 4-Hydroxybenzoate. 4-Hydroxybenzoate <=> Phenol + CO2 (R01238, EC 4.1.1.61). Catalysed by flavin prenyltransferase: Cyan7425_3526.
